# Methane metabolism - Citrobacter braakii
KEGG pathway cbra00680
Organism: Citrobacter braakii (Prokaryotes > Bacteria > Enterobacteria > Citrobacter)
Derived from the reference map by orthology, which does not show that the pathway is active here.
Class: Metabolism > Energy metabolism

Methane is metabolized principally by methanotrophs and methanogens in the global carbon cycle. Methanotrophs consume methane as the only source of carbon, while methanogens produce methane as a metabolic byproduct. Methylotrophs, which are microorganisms that can obtain energy for growth by oxidizing one-carbon compounds, such as methanol and methane, are situated between methanotrophs and methanogens. Methanogens can obtain energy for growth by converting a limited number of substrates to methane under anaerobic conditions. Three types of methanogenic pathways are known: CO2 to methane, methanol to methane, and acetate to methane. Methanogens use 2-mercaptoethanesulfonate (CoM; coenzyme M) as the terminal methyl carrier in methanogenesis and have four enzymes for CoM biosynthesis. Coenzyme B-Coenzyme M heterodisulfide reductase (Hdr), requiring for the final reaction steps of methanogenic pathway, is divided into two types: cytoplasmic HdrABC in most methanogens and membrane-bound HdrED in Methanosarcina species. In methanotrophs and methyltrophs methane is oxidized to form formaldehyde, which is at the diverging point for further oxidation to CO2 for energy source and assimilation for biosynthesis. There are three pathways that convert formaldehyde to C2 or C3 compounds: serine pathway, ribulose monophosphate pathway, and xylulose monophosphate pathway. The first two pathways are found in prokaryotes and the third is found in yeast. As a special case of methylotrophs, various amines can be used as carbon sources in trimethylamine metabolism.

Serine biosynthesis, glycerate-3P => serine (module M00020, complete in this genome)
1) 3-Phospho-D-glycerate => 3-Phosphonooxypyruvate. 3-Phospho-D-glycerate + NAD+ <=> 3-Phosphonooxypyruvate + NADH + H+ (R01513, EC 1.1.1.95). Catalysed by D-3-phosphoglycerate dehydrogenase / 2-oxoglutarate reductase: A6J81_04050, A6J81_21505.
2) 3-Phosphonooxypyruvate => O-Phospho-L-serine. O-Phospho-L-serine + 2-Oxoglutarate <=> 3-Phosphonooxypyruvate + L-Glutamate (R04173, EC 2.6.1.52). Catalysed by phosphoserine aminotransferase: A6J81_08230.
3) O-Phospho-L-serine => L-Serine. O-Phospho-L-serine + H2O <=> L-Serine + Orthophosphate (R00582, EC 3.1.3.3). Catalysed by phosphoserine phosphatase: serB (A6J81_13525).

Formaldehyde assimilation, xylulose monophosphate pathway (module M00344, partly present)
1) Formaldehyde => Glycerone. Reaction R01440. No gene is listed for this step.
2) Glycerone => Glycerone phosphate. Reaction R01011. No gene is listed for this step.
3) Glycerone phosphate <=> D-Fructose 1,6-bisphosphate. D-Fructose 1,6-bisphosphate <=> Glycerone phosphate + D-Glyceraldehyde 3-phosphate (R01068, EC 4.1.2.13). Catalysed by fructose-bisphosphate aldolase, class II: A6J81_15160, A6J81_17660, A6J81_17665, A6J81_21440; fructose-bisphosphate aldolase, class I: A6J81_00540.
4) D-Fructose 1,6-bisphosphate => D-Fructose 6-phosphate. D-Fructose 1,6-bisphosphate + H2O <=> D-Fructose 6-phosphate + Orthophosphate (R00762, EC 3.1.3.11). Catalysed by fructose-1,6-bisphosphatase II: glpX (A6J81_16105), glpX (A6J81_21390); fructose-1,6-bisphosphatase I: A6J81_14305.

Further reactions
* Glycine => L-Serine. 5,10-Methylenetetrahydrofolate + Glycine + H2O <=> Tetrahydrofolate + L-Serine (R00945, EC 2.1.2.1). Catalysed by glycine hydroxymethyltransferase: A6J81_23605.
* 2-Phospho-D-glycerate <=> Phosphoenolpyruvate. 2-Phospho-D-glycerate <=> Phosphoenolpyruvate + H2O (R00658, EC 4.2.1.11). Catalysed by enolase 1/2/3: A6J81_22170.
* Phosphoenolpyruvate => Oxaloacetate. Orthophosphate + Oxaloacetate <=> H2O + Phosphoenolpyruvate + CO2 (R00345, EC 4.1.1.31). Catalysed by phosphoenolpyruvate carboxylase: A6J81_15930.
* Oxaloacetate => (S)-Malate. (S)-Malate + NAD+ <=> Oxaloacetate + NADH + H+ (R00342, EC 1.1.1.37). Catalysed by malate dehydrogenase: A6J81_19700.
* Acetate <=> Acetyl phosphate. ATP + Acetate <=> ADP + Acetyl phosphate (R00315, EC 2.7.2.1). Catalysed by acetate kinase: A6J81_24745.
* Acetyl phosphate <=> Acetyl-CoA. Acetyl-CoA + Orthophosphate <=> CoA + Acetyl phosphate (R00230, EC 2.3.1.8). Catalysed by phosphate acetyltransferase: A6J81_24740.
* Acetate <=> Acetyl-CoA. ATP + Acetate + CoA <=> AMP + Diphosphate + Acetyl-CoA (R00235, EC 6.2.1.1). Catalysed by acetyl-CoA synthetase: acs (A6J81_15220).
* (2R)-3-Sulfolactate => 3-Sulfopyruvate. (2R)-3-Sulfolactate + NAD+ <=> 3-Sulfopyruvate + NADH + H+ (R07136, EC 1.1.1.37). Catalysed by malate dehydrogenase: A6J81_19700.
* D-Fructose 6-phosphate => D-Fructose 1,6-bisphosphate. ATP + D-Fructose 6-phosphate <=> ADP + D-Fructose 1,6-bisphosphate (R00756, EC 2.7.1.11). Catalysed by 6-phosphofructokinase 1: pfkA (A6J81_16150); 6-phosphofructokinase 2: A6J81_02795.
* L-Serine => 5,10-Methylenetetrahydromethanopterin. L-Serine + 5,6,7,8-Tetrahydromethanopterin <=> 5,10-Methylenetetrahydromethanopterin + Glycine + H2O (R09099, EC 2.1.2.1). Catalysed by glycine hydroxymethyltransferase: A6J81_23605.
* 2-Phospho-D-glycerate <=> 3-Phospho-D-glycerate (R01518, EC 5.4.2.11, 5.4.2.12). Catalysed by 2,3-bisphosphoglycerate-dependent phosphoglycerate mutase: A6J81_09225; 2,3-bisphosphoglycerate-independent phosphoglycerate mutase: A6J81_17880; 2,3-bisphosphoglycerate-dependent phosphoglycerate mutase: A6J81_13485.
* Formate => CO2. Formate + NAD+ <=> H+ + CO2 + NADH (R00519, EC 1.17.1.9). Catalysed by formate dehydrogenase major subunit: A6J81_16315, fdnG (A6J81_16320); formate dehydrogenase iron-sulfur subunit: fdxH (A6J81_16325); formate dehydrogenase subunit gamma: A6J81_16330.
* CO2 => Formate. CO2 + Hydrogen <=> Formate (R12754, EC 1.17.98.5). Catalysed by formate dehydrogenase (hydrogenase) / hydrogen-dependent carbon dioxide reductase: A6J81_02390, A6J81_15175.
* Pyruvate => Phosphoenolpyruvate. ATP + Pyruvate + H2O <=> AMP + Phosphoenolpyruvate + Orthophosphate (R00199, EC 2.7.9.2). Catalysed by pyruvate, water dikinase: A6J81_02915.
* S-(Hydroxymethyl)glutathione => S-Formylglutathione. S-(Hydroxymethyl)glutathione + NAD+ <=> S-Formylglutathione + NADH + H+ (R06983, EC 1.1.1.284). Catalysed by S-(hydroxymethyl)glutathione dehydrogenase / alcohol dehydrogenase: A6J81_04770.
* S-Formylglutathione => Formate. S-Formylglutathione + H2O <=> Formate + Glutathione (R00527, EC 3.1.2.12). Catalysed by S-formylglutathione hydrolase: fghA (A6J81_00255).
* Trimethylamine N-oxide => Trimethylamine. Trimethylamine + 2 Ferricytochrome c + H2O <=> Trimethylamine N-oxide + 2 Ferrocytochrome c + 2 H+ (R02560, EC 1.7.2.3). Catalysed by trimethylamine-N-oxide reductase (cytochrome c): A6J81_00115, A6J81_10400; trimethylamine-N-oxide reductase (cytochrome c): A6J81_10380.

Other genes on the map
* A6J81_00110: pentaheme c-type cytochrome TorC [K03532]
* A6J81_10405: pentaheme c-type cytochrome TorC [K03532]
* A6J81_00120: molecular chaperone TorD [K03533]
* A6J81_10395: molecular chaperone TorD [K03533]
* A6J81_10385: cytochrome C [K07821]

Compounds on the reference map, across all species
CO2; Pyruvate; Acetyl-CoA; Acetate; Oxaloacetate; Glycine; Glyoxylate; Formate; L-Serine; Formaldehyde; Phosphoenolpyruvate; L-Tyrosine; D-Fructose 6-phosphate; Tetrahydrofolate; Glycerone phosphate; D-Glyceraldehyde 3-phosphate; Methanol; 5,10-Methylenetetrahydrofolate; (S)-Malate; Hydroxypyruvate; Glycerone; 3-Phospho-D-glycerate; D-Ribulose 5-phosphate; Methylamine; Acetyl phosphate; D-Xylulose 5-phosphate; CO; D-Glycerate; 2-Oxoadipate; D-Fructose 1,6-bisphosphate; Tyramine; Dimethylamine; Trimethylamine; Sulfoacetaldehyde; 2-Phospho-D-glycerate; Methanofuran; Coenzyme F420; Formylmethanofuran; O-Phospho-L-serine; S-Formylglutathione; N-Methyl-L-glutamate; Reduced coenzyme F420; Trimethylamine N-oxide; 5,6,7,8-Tetrahydromethanopterin; 5-Formyl-5,6,7,8-tetrahydromethanopterin; Methane; 3-Phosphonooxypyruvate; Coenzyme M; 2-(Methylthio)ethanesulfonate; 5,10-Methenyltetrahydromethanopterin; L-Malyl-CoA; 5,10-Methylenetetrahydromethanopterin; 5-Methyl-5,6,7,8-tetrahydromethanopterin; Coenzyme B; 5-Amino-6-(1-D-ribitylamino)uracil; Coenzyme M 7-mercaptoheptanoylthreonine-phosphate heterodisulfide; 3-Sulfopyruvate; D-arabino-Hex-3-ulose 6-phosphate; (2R)-O-Phospho-3-sulfolactate; (2R)-3-Sulfolactate; S-(Hydroxymethyl)glutathione; (R)-(Homo)2-citrate; 2-Oxopimelate; 2-Oxosuberate; 7-Oxoheptanoic acid; 7-Mercaptoheptanoic acid; 7-Mercaptoheptanoylthreonine; (-)-threo-Iso(homo)2-citrate; (R)-(Homo)3-citrate; (-)-threo-Iso(homo)3-citrate; 5-Methyl-H4SPT; Tetrahydrosarcinapterin; Coenzyme F420-3; Coenzyme F420-1; Coenzyme F420-0; 7,8-Didemethyl-8-hydroxy-5-deazariboflavin; (2S)-Lactyl-2-diphospho-5'-guanosine; (2S)-2-Phospholactate; cis-(Homo)2-aconitate; cis-(Homo)3-aconitate; gamma-Glutamyltyramine; (5-Formylfuran-3-yl)methyl phosphate; [5-(Aminomethyl)furan-3-yl]methyl phosphate; [5-(Aminomethyl)furan-3-yl]methyl diphosphate; (4-{4-[2-(gamma-L-Glutamylamino)ethyl]phenoxymethyl}furan-2-yl)methanamine; 5-Amino-5-(4-hydroxybenzyl)-6-(D-ribitylimino)-5,6-dihydrouracil; Dehydro coenzyme F420-0; Enolpyruvoyl-2-diphospho-5'-guanosine

Modules complete in this genome
* Serine biosynthesis, glycerate-3P => serine (M00020)

Related pathways
* Glycolysis / Gluconeogenesis; Pentose phosphate pathway; Glycine, serine and threonine metabolism; Lysine biosynthesis; Glyoxylate and dicarboxylate metabolism; Other carbon fixation pathways; Riboflavin metabolism; Folate biosynthesis; Nitrogen metabolism; Sulfur metabolism
